Organism: Chryseobacterium potabilaquae. Proteins placed by automatic annotation (unreviewed entries).

Sub-pathway: CDP-diacylglycerol from sn-glycerol 3-phosphate
Step 3 of 3: phosphatidate cytidylyltransferase (EC 2.7.7.41). Genes: cdsA (CHRY9293_02968, A0A6N4XE45)
  a 1,2-diacyl-sn-glycero-3-phosphate + CTP + H(+) = a CDP-1,2-diacyl-sn-glycerol + diphosphate [RHEA:16229]

Pathway: CDP-diacylglycerol biosynthesis (phospholipid metabolism) in Chryseobacterium potabilaquae.
